# Glyoxylate and dicarboxylate metabolism - Diaphorobacter ruginosibacter
KEGG pathway drg00630
Organism: Diaphorobacter ruginosibacter (Prokaryotes > Bacteria > Betaproteobacteria > Diaphorobacter)
Derived from the reference map by orthology, which does not show that the pathway is active here.
Only part of this genome's gene assignments is listed here.
Class: Metabolism > Carbohydrate metabolism

## Glyoxylate cycle (module M00012, complete in this genome)
(1) Acetyl-CoA + Oxaloacetate <=> Citrate. Citrate + CoA <=> Acetyl-CoA + H2O + Oxaloacetate (R00351, EC 2.3.3.1, 2.3.3.5). Catalysed by citrate synthase: H9K76_07285, H9K76_14890; 2-methylcitrate synthase: prpC (H9K76_09345).
(2) Citrate <=> cis-Aconitate. Citrate <=> cis-Aconitate + H2O (R01325, EC 4.2.1.3). Catalysed by aconitate hydratase: H9K76_16860; aconitate hydratase 2 / 2-methylisocitrate dehydratase: acnB (H9K76_07340).
(3) cis-Aconitate <=> Isocitrate. Isocitrate <=> cis-Aconitate + H2O (R01900, EC 4.2.1.3). Catalysed by aconitate hydratase: H9K76_16860; aconitate hydratase 2 / 2-methylisocitrate dehydratase: acnB.
(4) Isocitrate => Glyoxylate. Isocitrate <=> Succinate + Glyoxylate (R00479, EC 4.1.3.1). Catalysed by isocitrate/methylisocitrate lyase: aceA (H9K76_07625).
(5) Acetyl-CoA + Glyoxylate <=> (S)-Malate. (S)-Malate + CoA <=> Acetyl-CoA + H2O + Glyoxylate (R00472, EC 2.3.3.9). Catalysed by malate synthase: H9K76_01485.
(6) (S)-Malate <=> Oxaloacetate. (S)-Malate + NAD+ <=> Oxaloacetate + NADH + H+ (R00342, EC 1.1.1.37). Catalysed by malate dehydrogenase: H9K76_07320.

## Further reactions
* Acetyl-CoA => Acetoacetyl-CoA. 2 Acetyl-CoA <=> CoA + Acetoacetyl-CoA (R00238, EC 2.3.1.9). Catalysed by acetyl-CoA C-acetyltransferase: H9K76_03425, H9K76_09115, H9K76_10085, H9K76_10670, H9K76_11290, H9K76_12480, H9K76_12755, H9K76_15635, H9K76_20020.
* Acetoacetyl-CoA => (R)-3-Hydroxybutanoyl-CoA. (R)-3-Hydroxybutanoyl-CoA + NADP+ <=> Acetoacetyl-CoA + NADPH + H+ (R01977, EC 1.1.1.36). Catalysed by acetoacetyl-CoA reductase: phbB (H9K76_11285).
* Propanoyl-CoA => (S)-Methylmalonyl-CoA. ATP + Propanoyl-CoA + HCO3- <=> ADP + Orthophosphate + (S)-Methylmalonyl-CoA (R01859, EC 6.4.1.3). Catalysed by propionyl-CoA carboxylase beta subunit: H9K76_11190; acetyl-CoA/propionyl-CoA/long-chain acyl-CoA carboxylase, biotin carboxylase, biotin carboxyl carrier protein: H9K76_02450.
* (R)-Methylmalonyl-CoA <=> Succinyl-CoA (R00833, EC 5.4.99.2). Catalysed by methylmalonyl-CoA mutase: scpA (H9K76_11200).
* 2-Phosphoglycolate => Glycolate. 2-Phosphoglycolate + H2O <=> Glycolate + Orthophosphate (R01334, EC 3.1.3.18). Catalysed by phosphoglycolate phosphatase: H9K76_17550.
* Glycolate + Oxygen <=> Glyoxylate + Hydrogen peroxide (R00475, EC 1.1.3.15). Catalysed by glycolate dehydrogenase FAD-binding subunit: glcE (H9K76_00250); glycolate dehydrogenase iron-sulfur subunit: glcF (H9K76_00255).
* Hydroxypyruvate => D-Glycerate. D-Glycerate + NAD+ <=> Hydroxypyruvate + NADH + H+ (R01388, EC 1.1.1.81). Catalysed by glyoxylate/hydroxypyruvate/2-ketogluconate reductase: H9K76_13105; glyoxylate/hydroxypyruvate reductase: H9K76_19935.
* Hydroxypyruvate => D-Glycerate. D-Glycerate + NADP+ <=> Hydroxypyruvate + NADPH + H+ (R01392, EC 1.1.1.79, 1.1.1.81). Catalysed by glyoxylate/hydroxypyruvate/2-ketogluconate reductase: H9K76_13105; glyoxylate/hydroxypyruvate reductase: H9K76_19935.
* Glycine => Ammonia. Glycine + Tetrahydrofolate + NAD+ <=> 5,10-Methylenetetrahydrofolate + Ammonia + CO2 + NADH + H+ (R01221, EC 1.4.1.27). Catalysed by glycine cleavage system P protein (glycine dehydrogenase): gcvP (H9K76_10710); dihydrolipoyl dehydrogenase: lpdA (H9K76_09575), lpdA (H9K76_10420), H9K76_11720; glycine cleavage system T protein (aminomethyltransferase): gcvT (H9K76_10720); glycine cleavage system H protein: gcvH (H9K76_10715).
* Glyoxylate => 2-Hydroxy-3-oxopropanoate. 2 Glyoxylate <=> 2-Hydroxy-3-oxopropanoate + CO2 (R00013, EC 4.1.1.47). Catalysed by tartronate-semialdehyde synthase: gcl (H9K76_21345).
* Formate <=> CO2. Formate + NAD+ <=> H+ + CO2 + NADH (R00519, EC 1.17.1.9). Catalysed by formate dehydrogenase major subunit: fdnG (H9K76_18345); formate dehydrogenase iron-sulfur subunit: fdxH (H9K76_18350); formate dehydrogenase subunit gamma: H9K76_18355.
* Glycolate <=> Glyoxylate. Glycolate + NADP+ <=> Glyoxylate + NADPH + H+ (R00465, EC 1.1.1.79). Catalysed by glyoxylate/hydroxypyruvate/2-ketogluconate reductase: H9K76_13105; glyoxylate/hydroxypyruvate reductase: H9K76_19935.
* Glycolate => Glyoxylate. Glycolate + Acceptor <=> Glyoxylate + Reduced acceptor (R00476, EC 1.1.99.14). Catalysed by glycolate dehydrogenase FAD-binding subunit: glcE; glycolate dehydrogenase iron-sulfur subunit: glcF.
* L-Glutamate => L-Glutamine. ATP + L-Glutamate + Ammonia <=> ADP + Orthophosphate + L-Glutamine (R00253, EC 6.3.1.2). Catalysed by glutamine synthetase: glnA (H9K76_16525).
* Hydroxypyruvate <=> 2-Hydroxy-3-oxopropanoate (R01394, EC 5.3.1.22). Catalysed by hydroxypyruvate isomerase: hyi (H9K76_21340).
* D-Glycerate => 2-Phospho-D-glycerate. D-Glycerate + ATP <=> 2-Phospho-D-glycerate + ADP (R08572, EC 2.7.1.165). Catalysed by glycerate 2-kinase: H9K76_10225.
* Acetate => Acetyl-CoA. ATP + Acetate + CoA <=> AMP + Diphosphate + Acetyl-CoA (R00235, EC 6.2.1.1). Catalysed by acetyl-CoA synthetase: acs (H9K76_16125), H9K76_18770.
* 4-Hydroxy-2-oxoglutarate <=> Pyruvate + Glyoxylate (R00470, EC 4.1.3.42). Catalysed by 2-dehydro-3-deoxyphosphogluconate aldolase / (4S)-4-hydroxy-2-oxoglutarate aldolase: eda (H9K76_11050).
* N-Formylderivatives => Formate. 10-Formyltetrahydrofolate + H2O <=> Formate + Tetrahydrofolate (R00944, EC 3.5.1.10). Catalysed by formyltetrahydrofolate deformylase: purU (H9K76_02120).
* N-Formylderivatives => Formate. L-Formylkynurenine + H2O <=> Formate + L-Kynurenine (R01959, EC 3.5.1.9). Catalysed by arylformamidase: kynB (H9K76_06160).

## Modules complete in this genome
* Glyoxylate cycle (M00012)
* Glycine cleavage system (M00621)
